A KEGG organism pathway
Organism: Caproicibacterium lactatifermentans (Prokaryotes > Bacteria > Clostridia > Caproicibacterium)
Projected from a reference pathway through KEGG orthologs, so not all of it need apply to this organism.
Only part of this genome's gene assignments is listed here.

Genes:
* GJQ69_01825: DNA-directed RNA polymerase subunit alpha [K03040; EC 2.7.7.6]
* rpoB (GJQ69_08060): DNA-directed RNA polymerase subunit beta [K03043; EC 2.7.7.6]
* rpoC (GJQ69_08055): DNA-directed RNA polymerase subunit beta' [K03046; EC 2.7.7.6]

Name of this pathway: RNA polymerase - Caproicibacterium lactatifermentans
KEGG pathway clf03020
Class: Genetic Information Processing > Transcription
